A KEGG organism pathway
Organism: Ciona intestinalis (yellow sea squirt) (Eukaryotes > Animals > other Chordates > Tunicates)
Derived from the reference map by orthology, which does not show that the pathway is active here.

Genes
- 100175786: ribonucleases P/MRP protein subunit POP1 isoform X1 [K01164; EC 3.1.26.5]
- ck2a (445749): casein kinase 2 alpha subunit [K03097; EC 2.7.11.1]
- ck2b (445589): casein kinase II subunit beta [K03115]
- 100178387: translation initiation factor 6 [K03264]
- 113475078: ribonuclease P/MRP protein subunit POP5-like [K03537; EC 3.1.26.5]
- 104266407: ribonuclease P protein subunit p29-like [K03538; EC 3.1.26.5]
- 100177882: ribonuclease P protein subunit p30-like [K03539; EC 3.1.26.5]
- 100184388: ribonuclease 3 isoform X1 [K03685; EC 3.1.26.3]
- 100175695: nucleolar GTP-binding protein [K06943]
- 100178061: serine/threonine-protein kinase RIO1 [K07178; EC 2.7.11.1]
- 100177064: serine/threonine-protein kinase RIO2 [K07179; EC 2.7.11.1]
- 100177130: 60S ribosomal export protein NMD3 [K07562]
- 100181477: GTP-binding nuclear protein Ran-like [K07936]
- 100183562: RNA 3'-terminal phosphate cyclase-like protein [K11108]
- 100181113: H/ACA ribonucleoprotein complex subunit 1 [K11128]
- 100183111: H/ACA ribonucleoprotein complex subunit 2 [K11129]
- 100183654: H/ACA ribonucleoprotein complex subunit 4 [K11131; EC 5.4.99.-]
- 100178383: RNA-binding protein NOB1 [K11883]
- 100175420: 5'-3' exoribonuclease 1 [K12618; EC 3.1.13.-]
- 100177034: 5'-3' exoribonuclease 2 isoform X1 [K12619; EC 3.1.13.-]
- 100182620: U4/U6 small nuclear ribonucleoprotein SNU13 [K12845]
- 100187372: oligoribonuclease [K13288; EC 3.1.-.-]
- 100176525: nuclear RNA export factor [K14284]
- 100184548: NTF2-related export protein 1/2 [K14285]
- 100184417: exportin-1 [K14290]
- 100179811: N-acetyltransferase 10 [K14521; EC 2.3.1.-]
- 104266576: ribonuclease P protein subunit p38-like [K14523; EC 3.1.26.5]
- 101242189: ribonuclease P protein subunit p25-like protein [K14525; EC 3.1.26.5]
- 100175902: ribosome assembly protein 1 [K14536; EC 3.6.5.-]
- 100183745: nuclear GTP-binding protein [K14537]
- 100185801: nuclear GTP-binding protein [K14538]
- 100177800: large subunit GTPase 1 [K14539; EC 3.6.1.-]
- 100185538: U3 small nucleolar RNA-associated protein 22 [K14544]
- 100183677: ribosomal RNA-processing protein 7 [K14545]
- 100185508: U3 small nucleolar RNA-associated protein 5 [K14546]
- 100180054: U3 small nucleolar RNA-associated protein 4 [K14548]
- 100176040: U3 small nucleolar RNA-associated protein 15 [K14549]
- 100175516: NET1-associated nuclear protein 1 (U3 small nucleolar RNA-associated protein 17) [K14552]
- 100179094: U3 small nucleolar RNA-associated protein 18 [K14553]
- 100186454: U3 small nucleolar RNA-associated protein 21 [K14554]
- 100178525: U3 small nucleolar RNA-associated protein 13 [K14555]
- 100187346: U3 small nucleolar RNA-associated protein 12 [K14556]
- 100184042: U3 small nucleolar RNA-associated protein 6 [K14557]
- 100183259: periodic tryptophan protein 2 [K14558]
- 100178939: U3 small nucleolar ribonucleoprotein protein MPP10-like [K14559]
- 100177492: U3 small nucleolar ribonucleoprotein protein IMP3 [K14560]
- 100185465: U3 small nucleolar ribonucleoprotein protein IMP4 [K14561]
- 100186181: rRNA 2'-O-methyltransferase fibrillarin [K14563; EC 2.1.1.-]
- 100178209: nucleolar protein 56 [K14564]
- 100183900: nucleolar protein 58 [K14565]
- 100177727: U3 small nucleolar RNA-associated protein 24 [K14566]
- 100182485: U3 small nucleolar RNA-associated protein 14 [K14567]
- 100184403: ribosomal RNA small subunit methyltransferase NEP1 [K14568; EC 2.1.1.260]
- 100185882: ribosome biogenesis protein BMS1 [K14569]
- 104265764: RNA exonuclease [K14570; EC 3.1.-.-]
- 100183707: ribosome biogenesis ATPase [K14571]
- 100185171: midasin [K14572]
- 100183682: nucleolar protein 4 [K14573]
- 100182003: ribosome maturation protein SDO1 [K14574]
- 100182252: ATPase family gene 2 protein homolog A [K14575]
- 100177393: adenylate kinase isoenzyme 6-like isoform X2 [K18532; EC 2.7.4.3]

Name of this pathway: Ribosome biogenesis in eukaryotes - Ciona intestinalis (yellow sea squirt)
KEGG pathway cin03008
Class: Genetic Information Processing > Translation
